Aromatic Acid Breakdown in Dickeya solani IPO 2222
Subsystem of EMBL GEMs Dickeya solani IPO 2222, a genome-scale metabolic model of Dickeya solani IPO 2222. It holds 3 reactions and 8 genes.
The model file names no subsystems; reactions are grouped by the subsystem or pathway that their identifiers have in BiGG, VMH, KEGG or MetaCyc, so a group may be only a fragment of its pathway.

- H+ [periplasm] + 3 Hydroxyphenylacetic acid [periplasm] → H+ [cytosol] + 3 Hydroxyphenylacetic acid [cytosol]. HPA permease, encoded by phnF or A4U42_RS01735.
- H+ + Nicotinamide adenine dinucleotide - reduced + O2 + 3 Hydroxyphenylacetic acid → H2O + Nicotinamide adenine dinucleotide + 3-4-Dihydroxyphenylacetate in the cytosol. HPA monooxygenase (EC 1.14.14.9), encoded by thiD and thiM.
- Phenylacetic acid [extracellular space] ⇌ Phenylacetic acid [periplasm]. Phenylacetic acid transport via outer membrane porin, encoded by mak or A4U42_RS19540 or A4U42_RS00765 or A4U42_RS00770.